Organism: Triticum timopheevii subsp. timopheevii

Inferred computationally, by protein orthology, from the curated rice pathway; names of forms and residue numbers follow that pathway's proteins.

Steps, following the curated links (steps without a link are placed after those that make their inputs):

Step 1. Xanthine dehydrogenase
Inputs: H2O + NAD+ [cytosol] + xanthine [cytosol]
Outputs: H+ [cytosol] + NADH [cytosol] + urate [cytosol]
Enzyme or catalyst: Homologues of xanthine dehydrogenase [cytosol], xanthine dehydrogenase activity (EC 1.17.1.4)
Where:
  xanthine = 9H-xanthine
  urate = 7,9-dihydro-1H-purine-2,6,8(3H)-trione
  Homologues of xanthine dehydrogenase = any of Tritim_EIv0.3_1285710, Tritim_EIv0.3_0046060, Tritim_EIv0.3_0770660, Tritim_EIv0.3_0130520
Leads to: step 2

Step 2. Urate oxidase
Inputs: H2O + O2 + urate [peroxisomal matrix]
Outputs: 5-hydroxyisouric acid [peroxisomal matrix] + H2O2 [peroxisomal matrix]
Enzyme or catalyst: Homologues of uricase [peroxisomal matrix], urate oxidase activity (EC 1.7.3.3)
Where:
  Homologues of uricase = any of Tritim_EIv0.3_0639690, Tritim_EIv0.3_0537160
Leads to: step 3

Step 3. Hydroxyisourate hydrolase
Inputs: H2O + 5-hydroxyisouric acid [peroxisomal matrix]
Outputs: 5-hydroxy-2-oxo-4-ureido-2,5-dihydro-1H imidazole-5-carboxylate [peroxisomal matrix]
Enzyme or catalyst: Homologues of Hydroxyisourate hydrolase [peroxisomal matrix], hydroxyisourate hydrolase activity (EC 3.5.2.17)
Where:
  Homologues of Hydroxyisourate hydrolase = any of Tritim_EIv0.3_0871040, Tritim_EIv0.3_0736870, Tritim_EIv0.3_0094730

Step 4. IMP dehydrogenase
Inputs: H2O + NAD+ [plastid stroma] + IMP [plastid stroma]
Outputs: NADH [plastid stroma] + XMP [plastid stroma]
Enzyme or catalyst: Homologues of CBS domain containing protein [plastid], IMP dehydrogenase activity (EC 1.1.1.205)
Where:
  XMP = 5'-xanthylate(2-)
  Homologues of CBS domain containing protein = any of Tritim_EIv0.3_0653670, Tritim_EIv0.3_0674100, Tritim_EIv0.3_0269040

Step 5. IMP dehydrogenase
Inputs: H2O + NAD+ [peroxisomal matrix] + IMP [peroxisomal matrix]
Outputs: NADH [peroxisomal matrix] + XMP [peroxisomal matrix]
Enzyme or catalyst: Homologues of CBS domain containing protein [peroxisomal matrix], IMP dehydrogenase activity (EC 1.1.1.205)

Members (14): Tritim_EIv0.3_0046060, Tritim_EIv0.3_0094730, Tritim_EIv0.3_0130520, Tritim_EIv0.3_0269040, Tritim_EIv0.3_0537160, Tritim_EIv0.3_0639690, Tritim_EIv0.3_0653670, Tritim_EIv0.3_0674100, Tritim_EIv0.3_0736870, Tritim_EIv0.3_0770660, Tritim_EIv0.3_0871040, Tritim_EIv0.3_1004010, Tritim_EIv0.3_1129970, Tritim_EIv0.3_1285710

Pathway: Ureide biosynthesis
Plant Reactome R-TTI-1119407; GO: ureide biosynthetic process (GO:0010137)

Parent pathway: Nucleotide metabolism